# Carbohydrate metabolism > sucrose metabolism > degradation > invertase activities > acid beta-fructofuranosidase (VIN)

Organism: Oropetium thomaeum
Source: MapMan bin assignment (PLAZA 5.0)

Genes assigned to this bin (2):
- Ot_Chr1_g25722
- Ot_Chr6_g12217

Identifier: 3.1.4.1.2
Parent bin: Carbohydrate metabolism > sucrose metabolism > degradation > invertase activities
